LPS lipid A biosynthesis in Massiliimicrobium timonense

Class: Bacterial outer membrane biogenesis. Proteins placed by automatic annotation (unreviewed entries).

Member: glucosamine-1-phosphate N-acetyltransferase (EC 2.3.1.157); UDP-N-acetylglucosamine diphosphorylase (EC 2.7.7.23). Genes: glmU (B5E75_10760, A0A1Y4STR5)
  alpha-D-glucosamine 1-phosphate + acetyl-CoA = N-acetyl-alpha-D-glucosamine 1-phosphate + CoA + H(+) [RHEA:13725]
  N-acetyl-alpha-D-glucosamine 1-phosphate + UTP + H(+) = UDP-N-acetyl-alpha-D-glucosamine + diphosphate [RHEA:13509]
